Dimethylallyl diphosphate biosynthesis in Candidatus Hydrogenisulfobacillus filiaventi

Class: Isoprenoid biosynthesis. Proteins placed by automatic annotation (unreviewed entries).

Sub-pathway: dimethylallyl diphosphate from (2E)-4-hydroxy-3-methylbutenyl diphosphate
Step 1 of 1: 4-hydroxy-3-methylbut-2-enyl diphosphate reductase (EC 1.17.7.4). Genes: ispH (R50_1855, A0A6F8ZHU2)
  isopentenyl diphosphate + 2 oxidized [2Fe-2S]-[ferredoxin] + H2O = (2E)-4-hydroxy-3-methylbut-2-enyl diphosphate + 2 reduced [2Fe-2S]-[ferredoxin] + 2 H(+) [RHEA:24488]
  dimethylallyl diphosphate + 2 oxidized [2Fe-2S]-[ferredoxin] + H2O = (2E)-4-hydroxy-3-methylbut-2-enyl diphosphate + 2 reduced [2Fe-2S]-[ferredoxin] + 2 H(+) [RHEA:24825]
